N(7)-methylguanine-tRNA biosynthesis in Geomesophilobacter sediminis

Class: tRNA modification. Proteins placed by automatic annotation (unreviewed entries).

Member: tRNA (guanine(46)-N(7))-methyltransferase (EC 2.1.1.33). Genes: trmB (JFN93_11450, A0A8J7IYN4)
  guanosine(46) in tRNA + S-adenosyl-L-methionine = N(7)-methylguanosine(46) in tRNA + S-adenosyl-L-homocysteine [RHEA:42708]
